Galactose metabolism in Agromyces badenianii

Class: Carbohydrate metabolism. Proteins placed by automatic annotation (unreviewed entries).

Member: UDP-glucose--hexose-1-phosphate uridylyltransferase (EC 2.7.7.12). Genes: galT (DCE93_10945, A0A2S0WY17)
  alpha-D-galactose 1-phosphate + UDP-alpha-D-glucose = alpha-D-glucose 1-phosphate + UDP-alpha-D-galactose [RHEA:13989]
Member: UDP-glucose 4-epimerase (EC 5.1.3.2). Genes: galE (DCE93_09630, A0A2S0WX14)
  UDP-alpha-D-glucose = UDP-alpha-D-galactose [RHEA:22168]
